Chorismate biosynthesis in Thermonema lapsum

Class: Metabolic intermediate biosynthesis. Proteins placed by automatic annotation (unreviewed entries).

Sub-pathway: chorismate from D-erythrose 4-phosphate and phosphoenolpyruvate
Step 3 of 7: 3-dehydroquinate dehydratase (EC 4.2.1.10). Genes: aroQ (FHS56_001300, A0A846MR95)
  3-dehydroquinate = 3-dehydroshikimate + H2O [RHEA:21096]
Step 5 of 7: shikimate kinase (EC 2.7.1.71). Genes: aroK (FHS56_001609, A0A846MR88)
  shikimate + ATP = 3-phosphoshikimate + ADP + H(+) [RHEA:13121]
Step 6 of 7: 3-phosphoshikimate 1-carboxyvinyltransferase (EC 2.5.1.19). Genes: aroA (FHS56_001263, A0A846MQW2)
  3-phosphoshikimate + phosphoenolpyruvate = 5-O-(1-carboxyvinyl)-3-phosphoshikimate + phosphate [RHEA:21256]
Step 7 of 7: chorismate synthase (EC 4.2.3.5). Genes: aroC (FHS56_000628, A0A846MP10)
  5-O-(1-carboxyvinyl)-3-phosphoshikimate = chorismate + phosphate [RHEA:21020]
